Gut microbiome atlas model msp_0749: Valine, leucine and isoleucine biosynthesis
Organism: unclassified Sutterella (metagenomic species pangenome msp_0749)
9 reactions.
The model file names no subsystems; reactions are grouped by the subsystem or pathway that their identifiers have in BiGG, VMH, KEGG or MetaCyc, so a group may be only a fragment of its pathway.

1. rxn00735, EC 1.1.1.85
   NADH + CO2 + 2-Oxobutyrate <-> NAD + D-erythro-3-Methylmalate  (cytosol)

2. rxn02751
   H2O + Citraconate <-> D-erythro-3-Methylmalate  (cytosol)

3. 3-Carboxy-3-hydroxy-4-methylpentanoate 3-methyl-2-oxobutanoate-lyase, EC 2.3.3.13, 4.1.3.12
   H2O + Acetyl-CoA + 3-Methyl-2-oxobutanoate -> CoA + H+ + 2-Isopropylmalate  (cytosol)

4. 2-Isopropylmalate hydro-lyase, EC 4.2.1.33
   2-Isopropylmalate <-> H2O + 2-Isopropylmaleate  (cytosol)

5. 3-Isopropylmalate hydro-lyase, EC 4.2.1.33
   3-Isopropylmalate <-> H2O + 2-Isopropylmaleate  (cytosol)

6. (R)-2-Methylmalate hydro-lyase, EC 4.2.1.35
   D-Citramalate <-> H2O + Citraconate  (cytosol)

7. 3-Isopropylmalate:NAD+ oxidoreductase, EC 1.1.1.85
   NAD + 3-Isopropylmalate <-> NADH + H+ + 2-isopropyl-3-oxosuccinate  (cytosol)

8. (R)-2,3-Dihydroxy-3-methylpentanoate hydro-lyase, EC 4.2.1.9
   2,3-Dihydroxy-3-methylvalerate -> H2O + 3MOP  (cytosol)

9. 2-aceto-2-hydroxybutanoate synthase, EC 4.1.3.18
   Pyruvate + H+ + 2-Oxobutyrate -> CO2 + 2-Aceto-2-hydroxybutanoate  (cytosol)